Lipoprotein biosynthesis (N-acyl transfer) in Sphingomonas xanthus

Class: Protein modification. Proteins placed by automatic annotation (unreviewed entries).

Member: apolipoprotein N-acyltransferase (EC 2.3.1.269). Genes: lnt (FMM02_08415, A0A516IUJ1)
  N-terminal S-1,2-diacyl-sn-glyceryl-L-cysteinyl-[lipoprotein] + a glycerophospholipid = N-acyl-S-1,2-diacyl-sn-glyceryl-L-cysteinyl-[lipoprotein] + a 2-acyl-sn-glycero-3-phospholipid + H(+) [RHEA:48228]
